PpGpp biosynthesis in Alkaliphilus pronyensis

Class: Purine metabolism. Proteins placed by automatic annotation (unreviewed entries).

Sub-pathway: ppGpp from GTP
Step 1 of 2: GTP diphosphokinase (EC 2.7.6.5). Genes: F8154_03005 (A0A6I0FFX8)
  GTP + ATP = guanosine 3'-diphosphate 5'-triphosphate + AMP [RHEA:22088]

Not placed at a step:
Other members. Genes: F8154_12600 (A0A6I0F8M3)
